Seita.1G051200 targets (part 1 of 2)
Setaria italica, PlantRegMap

Method: promoter scan with the factor's binding motif, no further support

Genes with the motif in their promoter (2273):
Seita.9G176000, Seita.3G152600, Seita.9G334700, Seita.3G347200, Seita.3G003100, Seita.9G011500, Seita.3G210900, Seita.8G018600, Seita.4G130200, Seita.1G288400, Seita.2G096900, Seita.7G311900, Seita.6G154900, Seita.2G238300, Seita.6G015800, Seita.5G108900, Seita.5G113400, Seita.5G165000, Seita.2G422500, Seita.1G003900, Seita.4G006800, Seita.7G310500, Seita.5G333300, Seita.1G025100, Seita.2G140000,
Seita.9G496600, Seita.8G235500, Seita.7G243000, Seita.1G346200, Seita.6G152700, Seita.1G095400, Seita.5G378900, Seita.7G289300, Seita.1G112400, Seita.8G229000, Seita.9G578700, Seita.5G096100, Seita.9G560800, Seita.1G285800, Seita.6G062500, Seita.2G421500, Seita.9G413300, Seita.2G319100, Seita.7G188700, Seita.2G044900, Seita.4G122000, Seita.6G107900, Seita.5G413700, Seita.3G238200, Seita.9G573500,
Seita.3G074500, Seita.9G018800, Seita.8G202600, Seita.6G043400, Seita.9G186900, Seita.9G475400, Seita.3G213000, Seita.8G108400, Seita.9G349700, Seita.9G509600, Seita.5G224400, Seita.1G108100, Seita.9G408000, Seita.4G207000, Seita.4G125700, Seita.9G280500, Seita.9G097300, Seita.9G304400, Seita.5G130900, Seita.7G188600, Seita.3G403800, Seita.1G227600, Seita.7G084500, Seita.9G438900, Seita.3G242600,
Seita.2G222000, Seita.4G122200, Seita.7G113100, Seita.2G422700, Seita.9G577700, Seita.4G136700, Seita.3G079200, Seita.9G466800, Seita.5G339900, Seita.4G278700, Seita.5G217400, Seita.9G462100, Seita.5G024000, Seita.2G259500, Seita.5G378600, Seita.8G235100, Seita.8G141500, Seita.8G090900, Seita.9G193800, Seita.4G054600, Seita.9G005600, Seita.1G026700, Seita.6G198800, Seita.J024000, Seita.1G215900,
Seita.2G041700, Seita.5G225300, Seita.7G105900, Seita.9G242900, Seita.6G229500, Seita.9G420300, Seita.8G069700, Seita.9G010300, Seita.5G184900, Seita.1G279500, Seita.2G132900, Seita.1G311200, Seita.6G061700, Seita.4G207100, Seita.4G221000, Seita.2G407900, Seita.1G075300, Seita.8G211100, Seita.7G136200, Seita.9G485100, Seita.2G360500, Seita.6G004600, Seita.9G034900, Seita.2G234000, Seita.7G019200,
Seita.1G029300, Seita.3G070200, Seita.2G221600, Seita.1G154200, Seita.9G310300, Seita.7G268600, Seita.6G131700, Seita.7G186000, Seita.9G327300, Seita.9G490700, Seita.7G078900, Seita.9G561000, Seita.5G316900, Seita.6G127200, Seita.1G179100, Seita.5G231600, Seita.2G236100, Seita.6G118800, Seita.8G140600, Seita.7G055000, Seita.8G205300, Seita.9G229400, Seita.3G014900, Seita.2G327100, Seita.1G304300,
Seita.4G231700, Seita.5G089000, Seita.3G247900, Seita.5G031100, Seita.7G114800, Seita.9G470600, Seita.4G167900, Seita.7G325300, Seita.6G228000, Seita.3G126500, Seita.8G198900, Seita.4G070400, Seita.1G173000, Seita.7G107300, Seita.9G158800, Seita.5G062300, Seita.3G171300, Seita.9G016700, Seita.2G346600, Seita.7G202600, Seita.1G154300, Seita.1G279700, Seita.6G220100, Seita.5G442600, Seita.6G173500,
Seita.7G057700, Seita.2G003800, Seita.9G145300, Seita.2G153100, Seita.2G312200, Seita.4G254600, Seita.1G362300, Seita.7G132200, Seita.4G270500, Seita.9G433600, Seita.8G164100, Seita.2G243200, Seita.9G214600, Seita.8G231500, Seita.3G092000, Seita.3G387800, Seita.9G265000, Seita.8G142700, Seita.5G093700, Seita.2G101000, Seita.5G266800, Seita.5G186400, Seita.4G099100, Seita.5G175800, Seita.3G189500,
Seita.3G025400, Seita.8G252000, Seita.2G114700, Seita.2G107000, Seita.1G216700, Seita.5G322600, Seita.3G317800, Seita.1G256400, Seita.7G098600, Seita.2G142200, Seita.9G323300, Seita.1G111500, Seita.4G013000, Seita.9G238700, Seita.2G160300, Seita.J025600, Seita.1G163800, Seita.1G354600, Seita.9G455200, Seita.7G065200, Seita.8G184200, Seita.5G179200, Seita.6G027800, Seita.6G201100, Seita.4G269100,
Seita.9G569700, Seita.3G320400, Seita.1G027700, Seita.6G103000, Seita.4G265700, Seita.3G346000, Seita.8G097400, Seita.3G206600, Seita.5G240200, Seita.2G235500, Seita.3G089300, Seita.4G289700, Seita.2G369000, Seita.4G054100, Seita.6G066900, Seita.3G052100, Seita.5G132000, Seita.5G207100, Seita.3G211300, Seita.5G180000, Seita.9G051600, Seita.7G296400, Seita.5G428000, Seita.5G345600, Seita.3G403600,
Seita.4G100600, Seita.5G011800, Seita.9G294000, Seita.2G253600, Seita.8G133500, Seita.7G225700, Seita.8G072300, Seita.2G166500, Seita.2G237200, Seita.1G213100, Seita.2G022300, Seita.3G235800, Seita.8G215100, Seita.7G174000, Seita.5G282400, Seita.9G124400, Seita.3G083900, Seita.6G245400, Seita.3G082100, Seita.8G092300, Seita.9G459100, Seita.3G013800, Seita.8G211200, Seita.7G169200, Seita.3G261600,
Seita.6G172400, Seita.3G072200, Seita.4G033800, Seita.2G423000, Seita.4G041500, Seita.7G271900, Seita.2G066700, Seita.2G304400, Seita.1G017300, Seita.5G256600, Seita.5G015300, Seita.3G406600, Seita.4G157100, Seita.7G018200, Seita.5G167300, Seita.4G013200, Seita.2G033700, Seita.2G345800, Seita.2G283900, Seita.4G076300, Seita.8G168200, Seita.9G015500, Seita.3G005900, Seita.9G308700, Seita.2G017800,
Seita.8G174200, Seita.5G438600, Seita.5G023300, Seita.2G208600, Seita.7G235300, Seita.9G041000, Seita.3G076000, Seita.9G398600, Seita.7G284200, Seita.9G031000, Seita.8G019200, Seita.2G215500, Seita.2G349000, Seita.9G001000, Seita.3G396400, Seita.4G141500, Seita.2G177200, Seita.4G118700, Seita.9G501800, Seita.2G168500, Seita.9G313100, Seita.7G107200, Seita.4G014600, Seita.9G142000, Seita.2G136300,
Seita.2G410200, Seita.9G520000, Seita.9G332900, Seita.4G034100, Seita.7G228900, Seita.2G315400, Seita.5G423700, Seita.8G117700, Seita.8G149500, Seita.9G463300, Seita.8G094300, Seita.2G092200, Seita.2G267700, Seita.9G538200, Seita.5G368600, Seita.2G217500, Seita.7G240500, Seita.6G207100, Seita.8G004200, Seita.9G288900, Seita.2G309100, Seita.8G026700, Seita.8G223000, Seita.1G241500, Seita.1G370500,
Seita.7G266500, Seita.2G048400, Seita.1G004000, Seita.7G152700, Seita.3G404900, Seita.1G051300, Seita.2G238500, Seita.9G329000, Seita.3G378900, Seita.9G012800, Seita.3G193900, Seita.9G322600, Seita.2G138800, Seita.J032000, Seita.9G470100, Seita.9G311900, Seita.9G457000, Seita.7G278200, Seita.2G020200, Seita.4G223900, Seita.9G224500, Seita.1G032400, Seita.3G287400, Seita.3G374600, Seita.9G517400,
Seita.J023400, Seita.5G045700, Seita.7G055700, Seita.9G290500, Seita.7G010200, Seita.7G179500, Seita.3G118900, Seita.6G124500, Seita.5G103200, Seita.5G353900, Seita.2G358300, Seita.6G107800, Seita.9G478600, Seita.9G344900, Seita.1G019400, Seita.6G228100, Seita.3G047700, Seita.9G071600, Seita.8G193100, Seita.7G071600, Seita.7G124700, Seita.5G142600, Seita.8G097800, Seita.5G148100, Seita.3G010200,
Seita.3G293200, Seita.8G098100, Seita.8G198000, Seita.6G104700, Seita.1G014600, Seita.9G251400, Seita.1G073900, Seita.9G207400, Seita.6G070400, Seita.7G012200, Seita.9G232900, Seita.9G037600, Seita.5G084300, Seita.5G378400, Seita.1G211600, Seita.6G035300, Seita.5G084600, Seita.2G384300, Seita.8G236000, Seita.9G487700, Seita.2G058700, Seita.9G070300, Seita.7G015900, Seita.4G181400, Seita.2G253900,
Seita.6G215100, Seita.7G168000, Seita.5G321500, Seita.9G420200, Seita.9G291800, Seita.9G369000, Seita.1G309100, Seita.2G371400, Seita.8G046300, Seita.4G051700, Seita.3G384200, Seita.5G181500, Seita.9G261100, Seita.9G083200, Seita.7G220300, Seita.1G069800, Seita.2G039000, Seita.8G220500, Seita.2G142700, Seita.2G170400, Seita.6G110500, Seita.5G374200, Seita.5G304700, Seita.4G247500, Seita.1G050100,
Seita.4G201400, Seita.2G125200, Seita.3G102600, Seita.1G219000, Seita.5G433200, Seita.5G285000, Seita.8G040800, Seita.3G185100, Seita.7G231500, Seita.5G144800, Seita.7G048400, Seita.5G337600, Seita.6G236500, Seita.5G228000, Seita.7G300700, Seita.9G571600, Seita.5G199500, Seita.7G228600, Seita.3G065000, Seita.6G008800, Seita.8G093500, Seita.6G075000, Seita.8G123300, Seita.8G192900, Seita.2G395500,
Seita.9G023800, Seita.8G085000, Seita.8G113100, Seita.4G231100, Seita.4G195400, Seita.4G059800, Seita.9G342800, Seita.9G189300, Seita.1G213800, Seita.9G098000, Seita.4G191500, Seita.9G429900, Seita.2G250700, Seita.6G109000, Seita.4G071300, Seita.1G345900, Seita.9G361300, Seita.9G364600, Seita.6G058300, Seita.1G355900, Seita.4G193700, Seita.9G196600, Seita.4G000600, Seita.7G229000, Seita.2G391000,
Seita.5G038400, Seita.4G179100, Seita.5G465100, Seita.7G145000, Seita.5G307700, Seita.8G213400, Seita.3G211100, Seita.6G116800, Seita.7G116500, Seita.4G093000, Seita.1G005700, Seita.2G242300, Seita.5G435600, Seita.8G152500, Seita.5G222700, Seita.1G331000, Seita.8G231300, Seita.9G307900, Seita.5G154800, Seita.9G216700, Seita.3G090000, Seita.1G161400, Seita.1G248000, Seita.5G053100, Seita.8G060000,
Seita.4G239400, Seita.1G188300, Seita.4G260900, Seita.4G076500, Seita.6G086400, Seita.5G147100, Seita.4G071200, Seita.2G354800, Seita.1G303400, Seita.9G483500, Seita.6G030100, Seita.3G220100, Seita.5G361200, Seita.4G285700, Seita.3G356800, Seita.1G373200, Seita.9G303400, Seita.7G049000, Seita.1G125300, Seita.5G002600, Seita.2G319800, Seita.2G351100, Seita.7G047000, Seita.7G312300, Seita.6G095400,
Seita.8G169000, Seita.2G128400, Seita.9G536000, Seita.7G143300, Seita.3G401200, Seita.9G372100, Seita.5G099500, Seita.2G076200, Seita.3G128700, Seita.3G000800, Seita.5G313700, Seita.3G123000, Seita.4G186800, Seita.9G000900, Seita.8G061500, Seita.2G172200, Seita.9G091500, Seita.9G066900, Seita.8G247700, Seita.9G130500, Seita.6G041100, Seita.4G107400, Seita.7G079400, Seita.9G163100, Seita.9G359800,
Seita.5G377900, Seita.8G230000, Seita.7G218400, Seita.5G032600, Seita.3G014400, Seita.1G133300, Seita.3G343600, Seita.9G300400, Seita.3G165100, Seita.2G376600, Seita.5G080700, Seita.9G259200, Seita.2G023800, Seita.2G285000, Seita.1G117700, Seita.7G119700, Seita.8G047600, Seita.5G073600, Seita.3G151500, Seita.5G233000, Seita.9G425700, Seita.3G037300, Seita.2G358400, Seita.2G108000, Seita.5G243800,
Seita.9G004800, Seita.2G294300, Seita.3G029200, Seita.7G054400, Seita.7G068000, Seita.5G245300, Seita.7G080000, Seita.5G301400, Seita.3G129700, Seita.9G411600, Seita.9G228200, Seita.1G143500, Seita.8G156500, Seita.5G390600, Seita.8G044700, Seita.4G037100, Seita.5G149900, Seita.7G099800, Seita.5G211400, Seita.7G295800, Seita.5G054000, Seita.1G294100, Seita.1G217800, Seita.6G224800, Seita.4G277200,
Seita.3G107400, Seita.7G118700, Seita.3G050500, Seita.1G191300, Seita.9G306100, Seita.3G079800, Seita.9G007100, Seita.7G167800, Seita.3G093400, Seita.9G158400, Seita.9G459300, Seita.9G391400, Seita.4G176600, Seita.6G021200, Seita.8G152800, Seita.3G395600, Seita.7G250200, Seita.9G434100, Seita.3G108900, Seita.1G107800, Seita.8G239200, Seita.9G094100, Seita.4G086200, Seita.1G015100, Seita.9G250900,
Seita.4G199700, Seita.5G377800, Seita.9G406400, Seita.6G011100, Seita.9G149700, Seita.9G097500, Seita.8G027100, Seita.5G467300, Seita.2G254600, Seita.3G077300, Seita.6G060500, Seita.9G251300, Seita.8G173300, Seita.9G404600, Seita.8G192700, Seita.5G469300, Seita.7G088400, Seita.5G461400, Seita.1G048400, Seita.2G319600, Seita.4G129600, Seita.2G020600, Seita.6G077100, Seita.4G173800, Seita.9G117400,
Seita.8G065100, Seita.3G075900, Seita.4G285800, Seita.2G102400, Seita.3G211000, Seita.9G564900, Seita.1G136300, Seita.5G341400, Seita.3G224900, Seita.5G241800, Seita.2G136500, Seita.5G210700, Seita.7G159700, Seita.8G083400, Seita.1G045300, Seita.3G221700, Seita.3G216300, Seita.2G392700, Seita.5G141100, Seita.1G065100, Seita.5G023800, Seita.5G108500, Seita.8G023700, Seita.1G149900, Seita.2G264800,
Seita.6G254200, Seita.9G270000, Seita.3G145400, Seita.5G365800, Seita.3G080800, Seita.1G078500, Seita.2G268400, Seita.8G154700, Seita.7G079800, Seita.9G526900, Seita.5G065300, Seita.3G267500, Seita.9G300200, Seita.2G111000, Seita.7G110500, Seita.4G284800, Seita.2G206000, Seita.5G051800, Seita.8G063500, Seita.2G166700, Seita.9G310200, Seita.9G370700, Seita.4G074400, Seita.8G137300, Seita.9G560100,
Seita.7G271800, Seita.5G468100, Seita.9G225000, Seita.9G115000, Seita.3G021900, Seita.2G336000, Seita.2G326100, Seita.3G296500, Seita.9G289700, Seita.1G363000, Seita.3G034700, Seita.9G060500, Seita.8G045000, Seita.3G060000, Seita.1G099500, Seita.3G363600, Seita.7G303000, Seita.3G239300, Seita.5G454100, Seita.7G185500, Seita.3G288800, Seita.4G119100, Seita.5G053700, Seita.9G063700, Seita.9G140100,
Seita.7G106100, Seita.1G340100, Seita.2G116400, Seita.9G299200, Seita.1G079900, Seita.2G066000, Seita.1G009100, Seita.6G168600, Seita.2G117800, Seita.6G065700, Seita.1G199400, Seita.1G178800, Seita.5G194900, Seita.9G161100, Seita.6G071000, Seita.2G179800, Seita.9G012900, Seita.7G232600, Seita.8G168300, Seita.9G118900, Seita.4G193200, Seita.2G270000, Seita.5G470400, Seita.2G046800, Seita.5G100400,
Seita.7G218300, Seita.9G078000, Seita.9G365200, Seita.7G251300, Seita.9G367600, Seita.2G094700, Seita.9G434800, Seita.9G129800, Seita.7G279100, Seita.1G047800, Seita.9G153800, Seita.5G047000, Seita.5G341300, Seita.7G212400, Seita.4G232700, Seita.4G016200, Seita.4G126100, Seita.6G118300, Seita.2G012500, Seita.9G177900, Seita.8G182600, Seita.J027500, Seita.6G113100, Seita.4G115600, Seita.9G233100,
Seita.5G385300, Seita.7G234600, Seita.5G204400, Seita.3G118600, Seita.9G228700, Seita.2G364700, Seita.2G040400, Seita.9G311100, Seita.5G121900, Seita.9G190700, Seita.8G110400, Seita.5G098600, Seita.6G057700, Seita.6G224300, Seita.4G129500, Seita.9G497500, Seita.2G405200, Seita.8G052100, Seita.1G088500, Seita.1G198400, Seita.7G049900, Seita.7G154700, Seita.8G079200, Seita.7G203100, Seita.1G322000,
Seita.3G262500, Seita.2G203000, Seita.3G375900, Seita.6G206700, Seita.1G308300, Seita.5G241700, Seita.6G245000, Seita.1G017100, Seita.8G023800, Seita.2G036700, Seita.9G368400, Seita.7G268100, Seita.3G165700, Seita.9G133200, Seita.3G320700, Seita.2G442800, Seita.7G151900, Seita.5G135100, Seita.2G085400, Seita.9G074400, Seita.1G009500, Seita.8G050100, Seita.2G127800, Seita.2G100600, Seita.2G075900,
Seita.2G145000, Seita.4G122800, Seita.9G462700, Seita.7G150200, Seita.8G246100, Seita.8G024100, Seita.2G012600, Seita.3G211900, Seita.3G387300, Seita.9G251100, Seita.1G358400, Seita.2G283300, Seita.2G343800, Seita.4G178000, Seita.6G218800, Seita.2G177300, Seita.5G273700, Seita.8G145300, Seita.2G281100, Seita.2G381100, Seita.8G044500, Seita.3G104800, Seita.8G044100, Seita.2G129800, Seita.5G285500,
Seita.4G124500, Seita.3G113000, Seita.9G520100, Seita.6G005500, Seita.5G464500, Seita.2G183700, Seita.7G266900, Seita.2G394100, Seita.8G064300, Seita.9G301800, Seita.9G527400, Seita.5G190200, Seita.3G336900, Seita.8G078400, Seita.9G511400, Seita.9G528400, Seita.8G124700, Seita.2G317300, Seita.9G169400, Seita.7G298000, Seita.6G239100, Seita.3G002600, Seita.5G234400, Seita.9G408100, Seita.9G240500,
Seita.5G405500, Seita.2G154500, Seita.4G053800, Seita.1G132700, Seita.8G205700, Seita.5G214600, Seita.1G162000, Seita.3G407300, Seita.4G172200, Seita.3G032600, Seita.4G199200, Seita.9G205800, Seita.6G072100, Seita.3G381600, Seita.5G358400, Seita.4G216900, Seita.3G296600, Seita.1G034400, Seita.6G004100, Seita.3G348600, Seita.1G061900, Seita.6G120500, Seita.6G086900, Seita.7G287700, Seita.9G203700,
Seita.8G063900, Seita.5G340700, Seita.6G124800, Seita.9G384400, Seita.8G122000, Seita.1G172500, Seita.8G244100, Seita.7G082900, Seita.9G538000, Seita.3G053400, Seita.9G021200, Seita.1G280600, Seita.1G259800, Seita.6G154100, Seita.5G431700, Seita.8G024000, Seita.2G191900, Seita.6G060100, Seita.4G275800, Seita.4G095900, Seita.5G006800, Seita.7G130400, Seita.7G106400, Seita.9G481600, Seita.4G188300,
Seita.3G338900, Seita.5G040400, Seita.9G236400, Seita.1G202600, Seita.5G127900, Seita.3G140700, Seita.3G094700, Seita.2G248800, Seita.7G334000, Seita.5G253800, Seita.8G215900, Seita.7G002900, Seita.4G009100, Seita.8G110900, Seita.9G213600, Seita.4G265800, Seita.7G113800, Seita.8G169100, Seita.1G150600, Seita.7G219300, Seita.1G236300, Seita.6G005200, Seita.4G098700, Seita.9G086300, Seita.1G220800,
Seita.8G009700, Seita.5G058700, Seita.5G285100, Seita.9G120100, Seita.5G451500, Seita.8G162000, Seita.1G287800, Seita.9G199700, Seita.9G017100, Seita.8G204300, Seita.5G191600, Seita.5G224100, Seita.3G181200, Seita.9G184200, Seita.6G114600, Seita.9G523000, Seita.1G045000, Seita.9G340100, Seita.9G519600, Seita.1G126400, Seita.5G445500, Seita.8G222000, Seita.9G501500, Seita.6G089100, Seita.9G442500,
Seita.9G193500, Seita.5G074500, Seita.7G266800, Seita.3G375200, Seita.9G381600, Seita.4G234900, Seita.3G225900, Seita.6G133000, Seita.3G368600, Seita.3G089600, Seita.9G296600, Seita.1G306100, Seita.5G004700, Seita.9G017300, Seita.9G255800, Seita.5G421600, Seita.8G107900, Seita.8G054200, Seita.3G120000, Seita.8G199400, Seita.3G097400, Seita.4G081200, Seita.6G076900, Seita.5G171400, Seita.3G144100,
Seita.6G057900, Seita.7G307500, Seita.3G181800, Seita.3G157000, Seita.1G154900, Seita.7G133600, Seita.4G276400, Seita.5G255100, Seita.1G254900, Seita.2G044800, Seita.7G169800, Seita.4G077900, Seita.5G417000, Seita.6G203100, Seita.9G045400, Seita.5G443900, Seita.7G003900, Seita.6G003300, Seita.9G167100, Seita.1G046400, Seita.4G215400, Seita.9G223600, Seita.7G042100, Seita.9G275100, Seita.2G056400,
Seita.9G558700, Seita.1G349900, Seita.3G037500, Seita.5G032100, Seita.9G164700, Seita.6G128000, Seita.6G015600, Seita.3G405200, Seita.8G125800, Seita.6G150000, Seita.6G210300, Seita.1G362400, Seita.2G343400, Seita.1G187700, Seita.8G014000, Seita.1G168600, Seita.5G441900, Seita.5G071500, Seita.7G217400, Seita.8G036700, Seita.5G299500, Seita.7G267200, Seita.2G009500, Seita.6G116200, Seita.1G064000,
Seita.6G004200, Seita.9G440000, Seita.1G107500, Seita.9G475700, Seita.J002300, Seita.6G162700, Seita.9G401000, Seita.9G569500, Seita.7G242600, Seita.9G396200, Seita.8G117500, Seita.4G239800, Seita.3G076800, Seita.9G235300, Seita.4G180000, Seita.2G286600, Seita.6G251000, Seita.4G174400, Seita.8G144200, Seita.9G314900, Seita.3G388600, Seita.9G196800, Seita.1G109600, Seita.1G188000, Seita.5G296700,
Seita.4G045200, Seita.4G006400, Seita.3G294000, Seita.6G002000, Seita.1G105600, Seita.9G178600, Seita.7G226900, Seita.3G087200, Seita.4G045100, Seita.5G074100, Seita.6G169400, Seita.8G122600, Seita.1G291200, Seita.5G036000, Seita.8G250500, Seita.6G188300, Seita.2G374900, Seita.1G259300, Seita.8G132500, Seita.4G188700, Seita.9G047300, Seita.1G323800, Seita.9G264700, Seita.1G033300, Seita.7G046300,
Seita.6G248600, Seita.1G228900, Seita.7G275900, Seita.5G005500, Seita.9G447300, Seita.9G383700, Seita.4G186700, Seita.5G423800, Seita.1G064500, Seita.3G381900, Seita.1G342500, Seita.4G226500, Seita.1G038700, Seita.2G401900, Seita.2G038800, Seita.3G048200, Seita.5G076800, Seita.6G177100, Seita.3G073000, Seita.4G145200, Seita.3G042900, Seita.1G153800, Seita.5G249100, Seita.3G333700, Seita.5G269000
